Pathway: calcium/calmodulin dependent kinase signaling pathway
Species: Chlorocebus sabaeus
Database: Rat Genome Database Pathway Ontology annotations
Description: The multifunctional calcium/calmodulin-dependent serine/threonine kinases (CAMKs) play important regulatory roles in the cardiac, muscle, nervous and immune tissues. They are represented by CAMK2 whose Ca2+/CaM binding leads to autophosphorylation and activation and the CAMK cascades that depend on an upstream CAMK kinase (CAMKK) for phosphorylation of an 'activation loop' and subsequent activation. CAMK1 and CAMK4 are the two CAMK signaling cascades.
Identifier: PW:0000316
Parent terms: is a calcium/calmodulin dependent signaling pathway; is a serine/threonine-specific kinase mediated signaling pathway
Child terms with annotated genes: calcium/calmodulin dependent kinase 2 signaling pathway (28)
Evidence codes: ISO sequence orthology

Genes annotated directly (1):
- EDNRB (endothelin receptor type B): ISO PMID:15245872

Further genes annotated to more specific terms (28):
CACNA1C, CACNB2, CACNG2, CALM1, CALM2, CALM3, CAMK2A, CAMK2B, CAMK2D, CAMK2G, CAMK2N1, CAMK2N2, DLG1, GRIA1, GRIN1, GRIN2A, GRIN2B, HDAC4, HDAC5, LRRC7, PLN, PPM1E, PPM1F, PPP1CC, PPP2CA,
RYR2, SCN5A, SYNGAP1
